# Dyskinesias, Seizures, and Intellectual Developmental Disorder

Organism: Mus musculus
Source: Rat Genome Database disease ontology annotations
Evidence codes: ISO sequence orthology

Genes annotated directly (1):
- Deaf1 (DEAF1, transcription factor): ISO from OMIM; ISO from ClinVar PMID:17576681

Identifier: DOID:9007457
Synonyms: DYSEIDD; Dyskinesia, seizures, and intellectual developmental disorder; INTELLECTUAL DISABILITY-EPILEPSY-EXTRAPYRAMIDAL SYNDROME; NEDHELS; NEURODEVELOPMENTAL DISORDER WITH HYPOTONIA AND IMPAIRED EXPRESSIVE LANGUAGE AND WITH OR WITHOUT SEIZURES; Neurodevelopmental disorder with hypotonia, impaired expressive language, and with or without seizures
Parent terms: is a intellectual disability; is a visual epilepsy; is a epilepsy; is a Dyskinesias
